Pathway: O-Antigen nucleotide sugar biosynthesis - Burkholderia pyrrocinia
KEGG pathway bpyr00541
Organism: Burkholderia pyrrocinia (Prokaryotes > Bacteria > Betaproteobacteria > Burkholderia)
The steps and any description are KEGG's general ones. This genome's genes are matched to them by orthology.
Class: Metabolism > Glycan biosynthesis and metabolism

The O-antigen is a repetitive glycan polymer with a repeat unit of two to six sugar residues, and comprises the outermost and immunogenic domain of the lipopolysaccharide (map00540). Most of the sugar residues are derived from nucleotide sugars and the genes for their biosynthesis seem to be well conserved among Gram-negative bacterial species. They include UDP-sugars synthesized from Glc-1P via UDP-Glc or from GlcNAc-1P via UDP-GlcNAc, GDP-sugars synthesized from Fru-6P via GDP-Man, and dTDP-sugars and CDP-sugars synthesized from Glc-1P via dTDP-Glc and CDP-Glc, respectively. CMP-sugars are also synthesized from UDP-GlcNAc. The O-antigen nucleotide sugar biosynthesis genes often form gene clusters with glycosyltransferase genes and other processing genes such as for translocation and polymerization.

## CMP-KDO biosynthesis, ribulose-5P => CMP-KDO (module M00063, complete in this genome)
Step 1: D-Ribulose 5-phosphate <=> D-Arabinose 5-phosphate. D-Arabinose 5-phosphate <=> D-Ribulose 5-phosphate (R01530, EC 5.3.1.13). Catalysed by arabinose-5-phosphate isomerase: ABD05_03965, ABD05_31455.
Step 2: D-Arabinose 5-phosphate => 3-Deoxy-D-manno-octulosonate 8-phosphate. 3-Deoxy-D-manno-octulosonate 8-phosphate + Orthophosphate <=> Phosphoenolpyruvate + D-Arabinose 5-phosphate + H2O (R03254, EC 2.5.1.55). Catalysed by 2-dehydro-3-deoxyphosphooctonate aldolase (KDO 8-P synthase): ABD05_00455, ABD05_31440.
Step 3: 3-Deoxy-D-manno-octulosonate 8-phosphate => 3-Deoxy-D-manno-octulosonate. 3-Deoxy-D-manno-octulosonate 8-phosphate + H2O <=> 3-Deoxy-D-manno-octulosonate + Orthophosphate (R03350, EC 3.1.3.45). Catalysed by 3-deoxy-D-manno-octulosonate 8-phosphate phosphatase (KDO 8-P phosphatase): ABD05_03970, ABD05_31445.
Step 4: 3-Deoxy-D-manno-octulosonate => CMP-3-deoxy-D-manno-octulosonate. CTP + 3-Deoxy-D-manno-octulosonate <=> Diphosphate + CMP-3-deoxy-D-manno-octulosonate (R03351, EC 2.7.7.38). Catalysed by 3-deoxy-manno-octulosonate cytidylyltransferase (CMP-KDO synthetase): ABD05_02780, ABD05_31450.

## dTDP-L-Rha biosynthesis, Glc-1P => dTDP-L-Rha (module M00793, complete in this genome)
Step 1: D-Glucose 1-phosphate => dTDP-glucose. dTTP + D-Glucose 1-phosphate <=> Diphosphate + dTDP-glucose (R02328, EC 2.7.7.24). Catalysed by glucose-1-phosphate thymidylyltransferase: ABD05_09990, ABD05_31565.
Step 2: dTDP-glucose => dTDP-4-oxo-6-deoxy-D-glucose. dTDP-glucose <=> dTDP-4-oxo-6-deoxy-D-glucose + H2O (R06513, EC 4.2.1.46). Catalysed by dTDP-glucose 4,6-dehydratase: ABD05_09985, ABD05_31550.
Step 3: dTDP-4-oxo-6-deoxy-D-glucose <=> dTDP-4-dehydro-beta-L-rhamnose (R06514, EC 5.1.3.13). Catalysed by dTDP-4-dehydrorhamnose 3,5-epimerase: ABD05_09995, ABD05_31560.
Step 4: dTDP-4-dehydro-beta-L-rhamnose => dTDP-L-rhamnose. dTDP-L-rhamnose + NADP+ <=> dTDP-4-dehydro-beta-L-rhamnose + NADPH + H+ (R02777, EC 1.1.1.133). Catalysed by dTDP-4-dehydrorhamnose reductase: ABD05_10000, ABD05_31555, ABD05_34180.

## GDP-6-deoxy-Tal biosynthesis, GDP-Man => GDP-6-deoxy-Tal (module M01019, complete in this genome)
Step 1: GDP-mannose => GDP-4-dehydro-6-deoxy-D-mannose. GDP-mannose <=> GDP-4-dehydro-6-deoxy-D-mannose + H2O (R00888, EC 4.2.1.47). Catalysed by GDPmannose 4,6-dehydratase: ABD05_09445, ABD05_16785.
Step 2: GDP-4-dehydro-6-deoxy-D-mannose => GDP-6-deoxy-D-talose. GDP-6-deoxy-D-talose + NAD+ <=> GDP-4-dehydro-6-deoxy-D-mannose + NADH + H+ (R03396, EC 1.1.1.135). Catalysed by GDP-6-deoxy-D-talose 4-dehydrogenase: ABD05_09450, ABD05_16790. Alternatively: GDP-6-deoxy-D-talose + NADP+ <=> GDP-4-dehydro-6-deoxy-D-mannose + NADPH + H+ (R03398, EC 1.1.1.135). Catalysed by GDP-6-deoxy-D-talose 4-dehydrogenase: ABD05_09450, ABD05_16790.

## ADP-LDmanHep biosynthesis, sedoheptulose-7P => ADP-LDmanHep (module M00064, partly present)
Step 1: Sedoheptulose 7-phosphate <=> D-glycero-beta-D-manno-Heptose 7-phosphate (R05645, EC 5.3.1.28). Catalysed by D-sedoheptulose 7-phosphate isomerase: ABD05_07065.
Step 2: D-glycero-beta-D-manno-Heptose 7-phosphate => D-glycero-beta-D-manno-Heptose 1,7-bisphosphate. Reaction R05646. No gene is listed for this step.
Step 3: D-glycero-beta-D-manno-Heptose 1,7-bisphosphate => D-glycero-beta-D-manno-Heptose 1-phosphate. D-glycero-beta-D-manno-Heptose 1,7-bisphosphate + H2O <=> D-glycero-beta-D-manno-Heptose 1-phosphate + Orthophosphate (R05647, EC 3.1.3.82). Catalysed by D-glycero-D-manno-heptose 1,7-bisphosphate phosphatase: ABD05_03535.
Step 4: D-glycero-beta-D-manno-Heptose 1-phosphate => ADP-D-glycero-beta-D-manno-heptose. ATP + D-glycero-beta-D-manno-Heptose 1-phosphate <=> Diphosphate + ADP-D-glycero-beta-D-manno-heptose (R05644, EC 2.7.7.70). Catalysed by D-glycero-beta-D-manno-heptose 1-phosphate adenylyltransferase: ABD05_04580.
Step 5: ADP-D-glycero-beta-D-manno-heptose <=> ADP-L-glycero-beta-D-manno-heptose (R05176, EC 5.1.3.20). Catalysed by ADP-L-glycero-D-manno-heptose 6-epimerase: ABD05_10875.

## Und-P-alpha-L-Ara4N biosynthesis, UDP-Glc => UDP-L-Ara4FN => Und-P-alpha-L-Ara4N (module M00761, partly present)
Step 1: UDP-glucose => UDP-glucuronate. UDP-glucose + H2O + 2 NAD+ <=> UDP-glucuronate + 2 NADH + 2 H+ (R00286, EC 1.1.1.22). Catalysed by UDPglucose 6-dehydrogenase: ABD05_10865, ABD05_17515, ABD05_30825.
Step 2: UDP-glucuronate => UDP-L-Ara4O. Reaction R07658. No gene is listed for this step.
Step 3: UDP-L-Ara4O => UDP-L-Ara4N. Reaction R07659. No gene is listed for this step.
Step 4: UDP-L-Ara4N => UDP-L-Ara4FN. Reaction R07660. No gene is listed for this step.
Step 5: UDP-L-Ara4FN => Undecaprenyl phosphate alpha-L-Ara4FN. UDP-L-Ara4FN + di-trans,poly-cis-Undecaprenyl phosphate <=> Undecaprenyl phosphate alpha-L-Ara4FN + UDP (R07661, EC 2.4.2.53). Catalysed by undecaprenyl-phosphate 4-deoxy-4-formamido-L-arabinose transferase: ABD05_15460.
Step 6: Undecaprenyl phosphate alpha-L-Ara4FN => Undecaprenyl phosphate alpha-L-Ara4N. Undecaprenyl phosphate alpha-L-Ara4FN + H2O <=> Undecaprenyl phosphate alpha-L-Ara4N + Formate (R07662, EC 3.5.1.-). Catalysed by undecaprenyl phosphate-alpha-L-ara4FN deformylase: ABD05_15475.

## GDP-DDmanHep biosynthesis, sedoheptulose-7P => GDP-DDmanHep (module M01028, partly present)
Step 1: Sedoheptulose 7-phosphate <=> D-glycero-alpha-D-manno-Heptose 7-phosphate (R09769, EC 5.3.1.28). Catalysed by D-sedoheptulose 7-phosphate isomerase: ABD05_07065.
Step 2: D-glycero-alpha-D-manno-Heptose 7-phosphate => D-glycero-alpha-D-manno-Heptose 1,7-bisphosphate. Reaction R09770. No gene is listed for this step.
Step 3: D-glycero-alpha-D-manno-Heptose 1,7-bisphosphate => D-glycero-alpha-D-manno-Heptose 1-phosphate. D-glycero-alpha-D-manno-Heptose 1,7-bisphosphate + H2O <=> D-glycero-alpha-D-manno-Heptose 1-phosphate + Orthophosphate (R09771, EC 3.1.3.83). Catalysed by D-glycero-D-manno-heptose 1,7-bisphosphate phosphatase: ABD05_03535.
Step 4: D-glycero-alpha-D-manno-Heptose 1-phosphate => GDP-D-glycero-alpha-D-manno-heptose. Reaction R09772. No gene is listed for this step.

## Further reactions
  CDP-4-dehydro-6-deoxy-D-glucose => CDP-4-dehydro-3,6-dideoxy-D-glucose. CDP-4-dehydro-3,6-dideoxy-D-glucose + NAD+ + H2O <=> CDP-4-dehydro-6-deoxy-D-glucose + NADH + H+ (R03391, EC 1.17.1.1). Catalysed by CDP-4-dehydro-6-deoxyglucose reductase, E3: ABD05_02500.
  CDP-4-dehydro-6-deoxy-D-glucose => CDP-4-dehydro-3,6-dideoxy-D-glucose. CDP-4-dehydro-3,6-dideoxy-D-glucose + NADP+ + H2O <=> CDP-4-dehydro-6-deoxy-D-glucose + NADPH + H+ (R03392, EC 1.17.1.1). Catalysed by CDP-4-dehydro-6-deoxyglucose reductase, E3: ABD05_02500.
  dTDP-4-oxo-6-deoxy-D-glucose => dTDP-4-amino-4,6-dideoxy-D-glucose. dTDP-4-amino-4,6-dideoxy-D-glucose + 2-Oxoglutarate <=> dTDP-4-oxo-6-deoxy-D-glucose + L-Glutamate (R02773, EC 2.6.1.33). Catalysed by dTDP-4-amino-4,6-dideoxy-D-glucose transaminase: ABD05_06810.
  UDP-N-acetyl-alpha-D-glucosamine <=> UDP-N-acetyl-D-mannosamine (R00420, EC 5.1.3.14). Catalysed by UDP-N-acetylglucosamine 2-epimerase (non-hydrolysing): ABD05_12500.
  D-Mannose 1-phosphate <=> GDP-mannose. GTP + D-Mannose 1-phosphate <=> Diphosphate + GDP-mannose (R00885, EC 2.7.7.13). Catalysed by mannose-1-phosphate guanylyltransferase / mannose-6-phosphate isomerase: ABD05_09410, cpsB (ABD05_17525), ABD05_29505.
  D-Glucose 1-phosphate <=> UDP-glucose. UTP + D-Glucose 1-phosphate <=> Diphosphate + UDP-glucose (R00289, EC 2.7.7.9). Catalysed by UTP--glucose-1-phosphate uridylyltransferase: ABD05_13015, ABD05_16755, ABD05_31470.
  N-Acetyl-alpha-D-glucosamine 1-phosphate => UDP-N-acetyl-alpha-D-glucosamine. UTP + N-Acetyl-alpha-D-glucosamine 1-phosphate <=> Diphosphate + UDP-N-acetyl-alpha-D-glucosamine (R00416, EC 2.7.7.23). Catalysed by bifunctional UDP-N-acetylglucosamine pyrophosphorylase / glucosamine-1-phosphate N-acetyltransferase: ABD05_04940.

## Compounds on the reference map, across all species
UDP-glucose; UDP-N-acetyl-alpha-D-glucosamine; UDP-alpha-D-galactose; D-Fructose 6-phosphate; GDP-mannose; D-Glucose 1-phosphate; CMP-N-acetylneuraminate; UDP-glucuronate; UDP-N-acetyl-D-galactosamine; N-Acetylneuraminate; D-Mannose 6-phosphate; GDP-L-fucose; CDP-glucose; UDP-D-galacturonate; D-Mannose 1-phosphate; N-Acetyl-D-mannosamine; dTDP-4-dehydro-beta-L-rhamnose; dTDP-glucose; UDP-N-acetyl-D-mannosamine; CDP-4-dehydro-6-deoxy-D-glucose; GDP-4-dehydro-6-deoxy-D-mannose; CDP-abequose; UDP-L-iduronate; GDP-6-deoxy-D-talose; GDP-6-deoxy-D-mannose; dTDP-6-deoxy-beta-L-talose; dTDP-L-rhamnose; CDP-3,6-dideoxy-D-glucose; CDP-3,6-dideoxy-D-mannose; UDP-alpha-D-galactofuranose; dTDP-4-amino-4,6-dideoxy-D-glucose; CDP-4-dehydro-3,6-dideoxy-D-glucose; dTDP-4-amino-4,6-dideoxy-D-galactose; N-Acetyl-alpha-D-glucosamine 1-phosphate; UDP-N-acetyl-2-amino-2-deoxy-D-glucuronate; UDP-2-acetamido-4-dehydro-2,6-dideoxyglucose; UDP-2-acetamido-4-amino-2,4,6-trideoxy-alpha-D-glucose; dTDP-4-acetamido-4,6-dideoxy-D-glucose; UDP-N-acetyl-D-mannosaminouronate; dTDP-D-fucose; dTDP-4-oxo-6-deoxy-D-glucose; dTDP-3-oxo-6-deoxy-D-glucose; dTDP-3-amino-3,6-dideoxy-D-glucose; UDP-N-acetyl-D-galactosaminuronic acid; CDP-4-dehydro-3,6-dideoxy-D-glucose epimer; CDP-ascarylose; UDP-2,3-diacetamido-2,3-dideoxy-alpha-D-glucuronate; UDP-2,3-diacetamido-2,3-dideoxy-alpha-D-mannuronate; UDP-2-acetamido-2,6-dideoxy-beta-L-arabino-hexos-4-ulose; dTDP-3-amino-3,6-dideoxy-alpha-D-galactopyranose; dTDP-3-dehydro-6-deoxy-alpha-D-galactopyranose; UDP-4-amino-4,6-dideoxy-N-acetyl-beta-L-altrosamine; UDP-2,4-bis(acetamido)-2,4,6-trideoxy-beta-L-altropyranose; 2,4-Bis(acetamido)-2,4,6-trideoxy-beta-L-altropyranose; Pseudaminic acid; CMP-pseudaminic acid; dTDP-3-acetamido-3,6-dideoxy-alpha-D-galactopyranose; UDP-2-acetamido-3-amino-2,3-dideoxy-alpha-D-glucuronate; UDP-2-acetamido-2-deoxy-alpha-D-ribo-hex-3-uluronate; dTDP-4-acetamido-4,6-dideoxy-alpha-D-galactose; GDP-4-dehydro-3,6-dideoxy-alpha-D-mannose; GDP-beta-L-colitose; GDP-4-amino-4,6-dideoxy-alpha-D-mannose; GDP-4-acetamido-4,6-dideoxy-alpha-D-mannose; dTDP-alpha-D-fucofuranose; UDP-2-acetamido-2,6-dideoxy-beta-L-talose; UDP-2-acetamido-2,6-dideoxy-beta-L-lyxo-4-hexulose; UDP-N-acetyl-beta-L-fucosamine; UDP-2-acetamido-2-deoxy-alpha-D-galacturonamide; UDP-2,3-dideoxy-2-acetamido-3-acetamidino-alpha-D-mannuronic acid; UDP-2-acetamido-4-(D-alanylamino)-2,4,6-trideoxy-alpha-D-glucopyranose; UDP-2-acetamido-4-(D-alanylamino)-2,4,6-trideoxy-alpha-D-mannopyranose; 2-Acetamido-4-(D-alanylamino)-2,4,6-trideoxy-D-mannopyranose; 5-N-Acetyl-7-N-(D-alanyl)-legionaminic acid; CMP-5-N-acetyl-7-N-(D-alanyl)-legionaminic acid; UDP-2,4-diacetamido-2,4,6-trideoxy-beta-L-idose; UDP-2,4-diacetamido-2,4,6-trideoxy-beta-L-gulose; 2,4-Diacetamido-2,4,6-trideoxy-beta-L-gulose; 5,7-Diacetamido-3,5,7,9-tetradeoxy-L-glycero-D-galacto-non-2-ulosonic acid; CMP-5,7-diacetamido-3,5,7,9-tetradeoxy-L-glycero-D-galacto-non-2-ulosonic acid; dTDP-3-acetamido-3,6-dideoxy-alpha-D-glucose; UDP-2-acetamido-2,6-dideoxy-beta-L-mannose; UDP-2-acetamido-2,6-dideoxy-beta-L-glucose; UDP-2-acetamido-2,6-dideoxy-alpha-D-galactose; UDP-2-acetamido-2,6-dideoxy-alpha-D-glucose; UDP-2,6-dideoxy-2-acetamidino-beta-L-galactose; UDP-4-amino-4,6-dideoxy-N-acetyl-beta-L-idosamine; GDP-N-formyl-alpha-D-perosamine; UDP-2-acetamido-4-amino-2,4,6-trideoxy-D-galactose; UDP-2-acetamido-2-deoxy-L-altruronic acid

## Modules complete in this genome
  CMP-KDO biosynthesis, ribulose-5P => CMP-KDO (M00063)
  dTDP-L-Rha biosynthesis, Glc-1P => dTDP-L-Rha (M00793)
  GDP-6-deoxy-Tal biosynthesis, GDP-Man => GDP-6-deoxy-Tal (M01019)

## Related pathways
  Amino sugar and nucleotide sugar metabolism
